One subsystem of EMBL GEMs Fictibacillus gelatini DSM 15865, a genome-scale metabolic model of Fictibacillus gelatini DSM 15865: 10 reactions and 10 genes.
The model file names no subsystems; reactions are grouped by the subsystem or pathway that their identifiers have in BiGG, VMH, KEGG or MetaCyc, so a group may be only a fragment of its pathway.

1. Aldehyde dehydrogenase  propanal  NAD
   H2O + NAD+ + Propanal -> 2 H+ + NADH + Propionate (n-C3:0)  (cytosol)
   Genes: WP_026677159.1 or WP_026678276.1

2. Aldehyde dehydrogenase  aminoacetaldehyde  NAD
   H2O + NAD+ + Aminoacetaldehyde -> Glycine + H+ + NADH  (cytosol)
   Genes: WP_026677159.1 or WP_026678276.1

3. Aldehyde dehydrogenase  hexanal  NAD, EC 1.2.1.3, 1.2.1.36, 1.2.1.48
   H2O + NAD+ + Hexanal -> 2 H+ + Hexanoate (n-C6:0) + NADH  (cytosol)
   Genes: WP_026677159.1 or WP_026678276.1

4. Arabinose reductase, EC 1.1.1.2, 1.1.1.21
   L-Arabinose + H+ + NADPH <-> NADP+ + L Arabinitol  (cytosol)
   Genes: WP_026677907.1

5. FORAMD, EC 3.5.1.49
   H2O + Formamide -> Formate + Ammonium  (cytosol)

6. Glyoxalate carboligase, EC 4.1.1.47
   2 Glyoxylate + H+ -> CO2 + 2 Hydroxy 3 oxopropanoate  (cytosol)
   Genes: WP_026677270.1

7. 2 hydroxy 3 oxopropionate reductase  NAD, EC 1.1.1, 1.1.1.60
   (R)-Glycerate + NAD+ <-> H+ + NADH + 2 Hydroxy 3 oxopropanoate  (cytosol)
   Genes: WP_026678835.1

8. Gluconokinase, EC 2.7.1.12
   ATP + D Gluconate -> 6-Phospho-D-gluconate + ADP + H+  (cytosol)
   Genes: WP_026677473.1

9. Salicin 6 phosphate glucohydrolase, EC 3.2.1.86
   H2O + Salicin 6-phosphate -> D-Glucose 6-phosphate + 2 Hydroxymethyl phenol  (cytosol)
   Genes: WP_026677836.1

10. Succinate dehydrogenase
   FADH2 [cytosol] + 2 H+ [extracellular space] + Menaquinone 7 [cytosol] -> FAD [cytosol] + 2 H+ [cytosol] + Menaquinol 7 [cytosol]
   Genes: WP_026676500.1 and WP_026676501.1 and WP_026676502.1

Genes: WP_026677159.1, WP_026678276.1, WP_026677907.1, WP_026677270.1, WP_026677473.1, WP_026678835.1, WP_026677836.1, WP_026676500.1, WP_026676501.1, WP_026676502.1

Subsystem: Carbohydrates and related molecules